Target: CACHD1
Organism: Homo sapiens
Evidence: text mining, prediction, high-throughput screens or automatic expansion of pathway diagrams; not curated as such by hand
Identifier: Q5VU97
Protein name: VWFA and cache domain-containing protein 1

Text-mined or predicted regulation:
AR (Androgen receptor) regulates transcription of CACHD1 [HTRIdb, ReMap, DoRothEA confidence D; PMID 20610535]
Transcription factors without a cited paper, each regulates transcription of CACHD1: ATF2, EOMES, FOXA2, GATA6, KMT2A, LEF1, NFKB2, PAX8, PBX3, PDX1, POU4F2, POU5F1, PROX1, SIX2, ZNF143 [ReMap, DoRothEA confidence D]; CTCF, E2F1, E2F4, EGR1, ETS1, FOXA1, GATA3, MITF, PRDM14, STAT1, TFAP2C [PAZAR, DoRothEA confidence D]; GATA2 [PAZAR, ReMap, DoRothEA confidence B]; KLF3, KLF9, MEIS1, NANOG, SOX2 [HOCOMOCO, ReMap, DoRothEA confidence C]; SMAD4, SOX11 [JASPAR, ReMap, DoRothEA confidence C]; TCF7L2 [ARACNe-GTEx, ReMap, DoRothEA confidence C]